UDP-N-acetyl-alpha-D-glucosamine biosynthesis in Bifidobacterium biavatii DSM 23969

Class: Nucleotide-sugar biosynthesis. Proteins placed by automatic annotation (unreviewed entries).

Sub-pathway: UDP-N-acetyl-alpha-D-glucosamine from N-acetyl-alpha-D-glucosamine 1-phosphate
Step 1 of 1: UDP-N-acetylglucosamine diphosphorylase (EC 2.7.7.23); glucosamine-1-phosphate N-acetyltransferase (EC 2.3.1.157). Genes: glmU (BBIA_2341, A0A086ZF74)
  N-acetyl-alpha-D-glucosamine 1-phosphate + UTP + H(+) = UDP-N-acetyl-alpha-D-glucosamine + diphosphate [RHEA:13509]
  alpha-D-glucosamine 1-phosphate + acetyl-CoA = N-acetyl-alpha-D-glucosamine 1-phosphate + CoA + H(+) [RHEA:13725]
